Glycerophospholipid metabolism in Carnobacterium funditum DSM 5970 pf3
Subsystem of EMBL GEMs Carnobacterium funditum DSM 5970 pf3, a genome-scale metabolic model of Carnobacterium funditum DSM 5970 pf3. It holds 89 reactions and 11 genes.
The model file names no subsystems; reactions are grouped by the subsystem or pathway that their identifiers have in BiGG, VMH, KEGG or MetaCyc, so a group may be only a fragment of its pathway.

1. Acyl-(acyl carrier protein):phosphate acyltransferase (C12:0) (ACPPAT120)
   Dodecanoyl-ACP (n-C12:0ACP) + H+ + Phosphate => Acyl carrier protein + Dodecanoly-phosphate (n-C12:0)  (cytosol)
   Genes: WP_034550466.1

2. Acyl-phosphate:glycerol-3-phosphate acyltransferase (C12:0) (APG3PAT120)
   Dodecanoly-phosphate (n-C12:0) + Glycerol 3-phosphate => 1-dodecanoyl-sn-glycerol 3-phosphate + H+ + Phosphate  (cytosol)
   Genes: WP_034550080.1

3. 1-tetradecanoyl-sn-glycerol 3-phosphate O-acyltransferase (n-C12:0) (AGPAT120), EC 2.3.1.51
   1-dodecanoyl-sn-glycerol 3-phosphate + Dodecanoyl-ACP (n-C12:0ACP) => Acyl carrier protein + 1,2-didodecanoyl-sn-glycerol 3-phosphate  (cytosol)

4. CDP-diacylglycerol synthetase (n-C12:0) (DASYN120), EC 2.7.7.41
   CTP + H+ + 1,2-didodecanoyl-sn-glycerol 3-phosphate => CDP-1,2-didodecanoylglycerol + Diphosphate  (cytosol)
   Genes: WP_034550817.1

5. Phosphatidylserine syntase (n-C12:0) (PSSA120), EC 2.7.8.8
   CDP-1,2-didodecanoylglycerol + L-Serine => CMP + H+ + Phosphatidylserine (didodecanoyl, n-C12:0)  (cytosol)

6. Phosphatidylserine decarboxylase (n-C12:0) (PSD120), EC 4.1.1.65
   H+ + Phosphatidylserine (didodecanoyl, n-C12:0) => CO2 + Phosphatidylethanolamine (didodecanoyl, n-C12:0)  (cytosol)

7. Phosphatidate phosphatase (n-C12:0) (PAPA120)
   H2O + 1,2-didodecanoyl-sn-glycerol 3-phosphate => 1,2-Diacyl-sn-glycerol (didodecanoyl, n-C12:0) + Phosphate  (cytosol)

8. Diacylglycerol kinase (n-C12:0) (DAGK120)
   1,2-Diacyl-sn-glycerol (didodecanoyl, n-C12:0) + ATP => ADP + H+ + 1,2-didodecanoyl-sn-glycerol 3-phosphate  (cytosol)
   Genes: WP_034549566.1 or WP_034550176.1

9. Acyl-(acyl carrier protein):phosphate acyltransferase (C14:0) (ACPPAT140)
   H+ + Myristoyl-ACP (n-C14:0ACP) + Phosphate => Acyl carrier protein + Tetradecanoyl-phosphate (n-C14:0)  (cytosol)
   Genes: WP_034550466.1

10. Acyl-phosphate:glycerol-3-phosphate acyltransferase (C14:0) (APG3PAT140)
   Glycerol 3-phosphate + Tetradecanoyl-phosphate (n-C14:0) => 1-tetradecanoyl-sn-glycerol 3-phosphate + H+ + Phosphate  (cytosol)
   Genes: WP_034550080.1

11. 1-tetradecanoyl-sn-glycerol 3-phosphate O-acyltransferase (n-C14:0) (AGPAT140), EC 2.3.1.51
   1-tetradecanoyl-sn-glycerol 3-phosphate + Myristoyl-ACP (n-C14:0ACP) => Acyl carrier protein + 1,2-ditetradecanoyl-sn-glycerol 3-phosphate  (cytosol)

12. CDP-diacylglycerol synthetase (n-C14:0) (DASYN140), EC 2.7.7.41
   CTP + H+ + 1,2-ditetradecanoyl-sn-glycerol 3-phosphate => CDP-1,2-ditetradecanoylglycerol + Diphosphate  (cytosol)
   Genes: WP_034550817.1

13. Phosphatidylglycerol synthase (n-C14:0) (PGSA140)
   CDP-1,2-ditetradecanoylglycerol + Glycerol 3-phosphate => CMP + H+ + Phosphatidylglycerophosphate (ditetradecanoyl, n-C14:0)  (cytosol)
   Genes: WP_051912703.1

14. Phosphatidylglycerol phosphate phosphatase (n-C14:0) (PGPP140)
   H2O + Phosphatidylglycerophosphate (ditetradecanoyl, n-C14:0) => Phosphatidylglycerol (ditetradecanoyl, n-C14:0) + Phosphate  (cytosol)

15. Acyl-(acyl carrier protein):phosphate acyltransferase (C14:1) (ACPPAT141)
   H+ + Phosphate + Cis-tetradec-7-enoyl-[acyl-carrier protein] (n-C14:1) => Acyl carrier protein + Tetradecanoyl-phosphate (n-C14:1)  (cytosol)
   Genes: WP_034550466.1

16. Acylphosphatase (C14:1) (APH141)
   H2O + Tetradecanoyl-phosphate (n-C14:1) => 2 H+ + Phosphate + Tetradecenoate (n-C14:1)  (cytosol)

17. 2-acyl-glycerophospho-ethanolamine acyltransferase (n-C14:1) (2AGPEAT141)
   2-Acyl-sn-glycero-3-phosphoethanolamine (n-C14:1) + ATP + Tetradecenoate (n-C14:1) => AMP + Phosphatidylethanolamine (ditetradec-7-enoyl, n-C14:1) + Diphosphate  (cytosol)

18. Acyl-(acyl carrier protein):phosphate acyltransferase (C16:0) (ACPPAT160)
   H+ + Palmitoyl-ACP (n-C16:0ACP) + Phosphate => Acyl carrier protein + Hexadecanoyl-phosphate (n-C16:0)  (cytosol)
   Genes: WP_034550466.1

19. Acyl-phosphate:glycerol-3-phosphate acyltransferase (C16:0) (APG3PAT160)
   Glycerol 3-phosphate + Hexadecanoyl-phosphate (n-C16:0) => 1-hexadecanoyl-sn-glycerol 3-phosphate + H+ + Phosphate  (cytosol)
   Genes: WP_034550080.1

20. 1-hexadecanoyl-sn-glycerol 3-phosphate O-acyltransferase (n-C16:0) (AGPAT160), EC 2.3.1.51
   1-hexadecanoyl-sn-glycerol 3-phosphate + Palmitoyl-ACP (n-C16:0ACP) => Acyl carrier protein + 1,2-dihexadecanoyl-sn-glycerol 3-phosphate  (cytosol)

21. CDP-diacylglycerol synthetase (n-C16:0) (DASYN160), EC 2.7.7.41
   CTP + H+ + 1,2-dihexadecanoyl-sn-glycerol 3-phosphate => CDP-1,2-dihexadecanoylglycerol + Diphosphate  (cytosol)
   Genes: WP_034550817.1

22. CDPPT160
   CDP-1,2-dihexadecanoylglycerol + Myo-Inositol => CMP + H+ + Phosphatidyl 1D myo inositol  (cytosol)

23. Phosphatidylserine syntase (n-C16:0) (PSSA160), EC 2.7.8.8
   CDP-1,2-dihexadecanoylglycerol + L-Serine => CMP + H+ + Phosphatidylserine (dihexadecanoyl, n-C16:0)  (cytosol)

24. Phosphatidylserine decarboxylase (n-C16:0) (PSD160), EC 4.1.1.65
   H+ + Phosphatidylserine (dihexadecanoyl, n-C16:0) => CO2 + Phosphatidylethanolamine (dihexadecanoyl, n-C16:0)  (cytosol)

25. Acyl-(acyl carrier protein):phosphate acyltransferase (C16:1) (ACPPAT161)
   H+ + Cis-hexadec-9-enoyl-[acyl-carrier protein] (n-C16:1) + Phosphate => Acyl carrier protein + Hexadecanoyl-phosphate (n-C16:1)  (cytosol)
   Genes: WP_034550466.1

26. Acyl-phosphate:glycerol-3-phosphate acyltransferase (C16:1) (APG3PAT161)
   Glycerol 3-phosphate + Hexadecanoyl-phosphate (n-C16:1) => 1-hexadec-9-enoyl-sn-glycerol 3-phosphate + H+ + Phosphate  (cytosol)
   Genes: WP_034550080.1

27. 1-hexadec-7-enoyl-sn-glycerol 3-phosphate O-acyltransferase (n-C16:1) (AGPAT161), EC 2.3.1.51
   1-hexadec-9-enoyl-sn-glycerol 3-phosphate + Cis-hexadec-9-enoyl-[acyl-carrier protein] (n-C16:1) => Acyl carrier protein + 1,2-dihexadec-9-enoyl-sn-glycerol 3-phosphate  (cytosol)

28. CDP-diacylglycerol synthetase (n-C16:1) (DASYN161), EC 2.7.7.41
   CTP + H+ + 1,2-dihexadec-9-enoyl-sn-glycerol 3-phosphate => CDP-1,2-dihexadec-9-enoylglycerol + Diphosphate  (cytosol)
   Genes: WP_034550817.1

29. Phosphatidylglycerol synthase (n-C16:1) (PGSA161), EC 2.7.8.5
   CDP-1,2-dihexadec-9-enoylglycerol + Glycerol 3-phosphate => CMP + H+ + Phosphatidylglycerophosphate (dihexadec-9-enoyl, n-C16:1)  (cytosol)
   Genes: WP_051912703.1

30. Phosphatidylglycerol phosphate phosphatase (n-C16:1) (PGPP161), EC 3.1.3.27
   H2O + Phosphatidylglycerophosphate (dihexadec-9-enoyl, n-C16:1) => Phosphatidylglycerol (dihexadec-9-enoyl, n-C16:1) + Phosphate  (cytosol)

31. Acyl-(acyl carrier protein):phosphate acyltransferase (C18:0) (ACPPAT180)
   H+ + Octadecanoyl-ACP (n-C18:0ACP) + Phosphate => Acyl carrier protein + Octadecanoyl-phosphate (n-C18:0)  (cytosol)
   Genes: WP_034550466.1

32. Acyl-phosphate:glycerol-3-phosphate acyltransferase (C18:0) (APG3PAT180)
   Glycerol 3-phosphate + Octadecanoyl-phosphate (n-C18:0) => 1-octadecanoyl-sn-glycerol 3-phosphate + H+ + Phosphate  (cytosol)
   Genes: WP_034550080.1

33. 1-octadecanoyl-sn-glycerol 3-phosphate O-acyltransferase (n-C18:0) (AGPAT180), EC 2.3.1.51
   1-octadecanoyl-sn-glycerol 3-phosphate + Octadecanoyl-ACP (n-C18:0ACP) => Acyl carrier protein + 1,2-dioctadecanoyl-sn-glycerol 3-phosphate  (cytosol)

34. CDP-diacylglycerol synthetase (n-C18:0) (DASYN180), EC 2.7.7.41
   CTP + H+ + 1,2-dioctadecanoyl-sn-glycerol 3-phosphate => CDP-1,2-dioctadecanoylglycerol + Diphosphate  (cytosol)
   Genes: WP_034550817.1

35. Phosphatidylserine syntase (n-C18:0) (PSSA180), EC 2.7.8.8
   CDP-1,2-dioctadecanoylglycerol + L-Serine => CMP + H+ + Phosphatidylserine (dioctadecanoyl, n-C18:0)  (cytosol)

36. Phosphatidylserine decarboxylase (n-C18:0) (PSD180), EC 4.1.1.65
   H+ + Phosphatidylserine (dioctadecanoyl, n-C18:0) => CO2 + Phosphatidylethanolamine (dioctadecanoyl, n-C18:0)  (cytosol)

37. Phosphatidate phosphatase (n-C18:0) (PAPA180)
   H2O + 1,2-dioctadecanoyl-sn-glycerol 3-phosphate => 1,2-Diacyl-sn-glycerol (dioctadecanoyl, n-C18:0) + Phosphate  (cytosol)

38. Diacylglycerol kinase (n-C18:0) (DAGK180)
   1,2-Diacyl-sn-glycerol (dioctadecanoyl, n-C18:0) + ATP => ADP + H+ + 1,2-dioctadecanoyl-sn-glycerol 3-phosphate  (cytosol)
   Genes: WP_034549566.1 or WP_034550176.1

39. Acyl-(acyl carrier protein):phosphate acyltransferase (C18:1) (ACPPAT181)
   H+ + Cis-octadec-11-enoyl-[acyl-carrier protein] (n-C18:1) + Phosphate => Acyl carrier protein + Octadecanoyl-phosphate (n-C18:1)  (cytosol)
   Genes: WP_034550466.1

40. Acyl-phosphate:glycerol-3-phosphate acyltransferase (C18:1) (APG3PAT181)
   Glycerol 3-phosphate + Octadecanoyl-phosphate (n-C18:1) => 1-octadec-11-enoyl-sn-glycerol 3-phosphate + H+ + Phosphate  (cytosol)
   Genes: WP_034550080.1

41. 1-octadec-7-enoyl-sn-glycerol 3-phosphate O-acyltransferase (n-C18:1) (AGPAT181), EC 2.3.1.51
   1-octadec-11-enoyl-sn-glycerol 3-phosphate + Cis-octadec-11-enoyl-[acyl-carrier protein] (n-C18:1) => Acyl carrier protein + 1,2-dioctadec-11-enoyl-sn-glycerol 3-phosphate  (cytosol)

42. CDP-diacylglycerol synthetase (n-C18:1) (DASYN181), EC 2.7.7.41
   CTP + H+ + 1,2-dioctadec-11-enoyl-sn-glycerol 3-phosphate => CDP-1,2-dioctadec-11-enoylglycerol + Diphosphate  (cytosol)
   Genes: WP_034550817.1

43. Phosphatidylglycerol synthase (n-C18:1) (PGSA181), EC 2.7.8.5
   CDP-1,2-dioctadec-11-enoylglycerol + Glycerol 3-phosphate => CMP + H+ + Phosphatidylglycerophosphate (dioctadec-11-enoyl, n-C18:1)  (cytosol)
   Genes: WP_051912703.1

44. Phosphatidate phosphatase (n-C18:1) (PAPA181)
   H2O + 1,2-dioctadec-11-enoyl-sn-glycerol 3-phosphate => 1,2-Diacyl-sn-glycerol (dioctadec-11-enoyl, n-C18:1) + Phosphate  (cytosol)

45. Diacylglycerol kinase (n-C18:1) (DAGK181)
   1,2-Diacyl-sn-glycerol (dioctadec-11-enoyl, n-C18:1) + ATP => ADP + H+ + 1,2-dioctadec-11-enoyl-sn-glycerol 3-phosphate  (cytosol)
   Genes: WP_034549566.1 or WP_034550176.1

46. Aldose reductase (acetol) (ALR4x)
   Acetol + H+ + NADH => (R)-Propane-1,2-diol + NAD+  (cytosol)
   Genes: WP_034551023.1

47. Diacylglycerol kinase (n-C14:0) (DAGK140)
   1,2-Diacyl-sn-glycerol (ditetradecanoyl, n-C14:0) + ATP => ADP + H+ + 1,2-ditetradecanoyl-sn-glycerol 3-phosphate  (cytosol)
   Genes: WP_034549566.1 or WP_034550176.1

48. Diacylglycerol kinase (n-C16:0) (DAGK160), EC 2.7.1.107
   1,2-Diacyl-sn-glycerol (dihexadecanoyl, n-C16:0) + ATP => ADP + H+ + 1,2-dihexadecanoyl-sn-glycerol 3-phosphate  (cytosol)
   Genes: WP_034549566.1 or WP_034550176.1

49. Lysophospholipase L2 (2-acylglycerophosphotidate, n-C12:0) (LPLIPAL2A120), EC 3.1.1.5
   2-dodecanoyl-sn-glycerol 3-phosphate + H2O => Dodecanoate (n-C12:0) + Glycerol 3-phosphate + 2 H+  (cytosol)

50. Glycerol-3-phosphate acyltransferase (C12:0) (G3PAT120), EC 2.3.1.15
   Dodecanoyl-ACP (n-C12:0ACP) + Glycerol 3-phosphate => 1-dodecanoyl-sn-glycerol 3-phosphate + Acyl carrier protein  (cytosol)
   Genes: WP_034550466.1

51. Glycerol-3-phosphate acyltransferase (C14:0) (G3PAT140), EC 2.3.1.15
   Glycerol 3-phosphate + Myristoyl-ACP (n-C14:0ACP) => 1-tetradecanoyl-sn-glycerol 3-phosphate + Acyl carrier protein  (cytosol)
   Genes: WP_034550466.1

52. Glycerol-3-phosphate acyltransferase (C16:0) (G3PAT160), EC 2.3.1.15
   Glycerol 3-phosphate + Palmitoyl-ACP (n-C16:0ACP) => 1-hexadecanoyl-sn-glycerol 3-phosphate + Acyl carrier protein  (cytosol)
   Genes: WP_034550080.1 or WP_034550466.1

53. Glycerol-3-phosphate acyltransferase (C16:1) (G3PAT161), EC 2.3.1.15
   Glycerol 3-phosphate + Cis-hexadec-9-enoyl-[acyl-carrier protein] (n-C16:1) => 1-hexadec-9-enoyl-sn-glycerol 3-phosphate + Acyl carrier protein  (cytosol)
   Genes: WP_034550080.1 or WP_034550466.1

54. Glycerol-3-phosphate acyltransferase (C18:0) (G3PAT180), EC 2.3.1.15
   Glycerol 3-phosphate + Octadecanoyl-ACP (n-C18:0ACP) => 1-octadecanoyl-sn-glycerol 3-phosphate + Acyl carrier protein  (cytosol)
   Genes: WP_034550080.1 or WP_034550466.1

55. Glycerol-3-phosphate acyltransferase (C18:1) (G3PAT181), EC 2.3.1.15
   Glycerol 3-phosphate + Cis-octadec-11-enoyl-[acyl-carrier protein] (n-C18:1) => 1-octadec-11-enoyl-sn-glycerol 3-phosphate + Acyl carrier protein  (cytosol)
   Genes: WP_034550080.1 or WP_034550466.1

56. Glycerol-3-phosphate dehydrogenase (NAD) (G3PD1), EC 1.1.1.94
   Glycerol 3-phosphate + NAD+ <=> Dihydroxyacetone phosphate + H+ + NADH  (cytosol)
   Genes: WP_034551186.1

57. Glycerol 3 phosphate dehydrogenase  menaquinone 7 (G3PD4)
   Glycerol 3-phosphate + Menaquinone 7 => Dihydroxyacetone phosphate + Menaquinol 7  (cytosol)
   Genes: WP_034551992.1

58. Lysophospholipase L2 (2-acylglycerophosphotidate, n-C16:0) (LPLIPAL2A160), EC 3.1.1.5
   2-hexadecanoyl-sn-glycerol 3-phosphate + H2O => Glycerol 3-phosphate + 2 H+ + Hexadecanoate (n-C16:0)  (cytosol)

59. Lysophospholipase L2 (2-acylglycerophosphotidate, n-C18:0) (LPLIPAL2A180), EC 3.1.1.5
   2-octadecanoyl-sn-glycerol 3-phosphate + H2O => Glycerol 3-phosphate + 2 H+ + Octadecanoate (n-C18:0)  (cytosol)

60. Lysophospholipase L2 (2-acylglycerophosphotidate, n-C18:1) (LPLIPAL2A181)
   2-octadec-11-enoyl-sn-glycerol 3-phosphate + H2O => Glycerol 3-phosphate + 2 H+ + Octadecenoate (n-C18:1)  (cytosol)

61. 2-acyl-glycerophospho-ethanolamine acyltransferase (n-C18:1) (2AGPEAT181)
   2-Acyl-sn-glycero-3-phosphoethanolamine (n-C18:1) + ATP + Octadecenoate (n-C18:1) => AMP + Phosphatidylethanolamine (dioctadec-11-enoyl, n-C18:1) + Diphosphate  (cytosol)

62. Lysophospholipase L2 (2-acylglycerophosphoethanolamine, n-C12:0) (LPLIPAL2E120)
   2-Acyl-sn-glycero-3-phosphoethanolamine (n-C12:0) + H2O => Dodecanoate (n-C12:0) + Sn-Glycero-3-phosphoethanolamine + H+  (cytosol)

63. Glycerophosphodiester phosphodiesterase (Glycerophosphoethanolamine) (GPDDA2), EC 3.1.4.46
   Sn-Glycero-3-phosphoethanolamine + H2O => Ethanolamine + Glycerol 3-phosphate + H+  (cytosol)
   Genes: WP_034550382.1

64. Lysophospholipase L2 (2-acylglycerophosphoethanolamine, n-C16:0) (LPLIPAL2E160), EC 3.1.1.5
   2-Acyl-sn-glycero-3-phosphoethanolamine (n-C16:0) + H2O => Sn-Glycero-3-phosphoethanolamine + H+ + Hexadecanoate (n-C16:0)  (cytosol)
   Genes: WP_034551837.1

65. Lysophospholipase L2 (2-acylglycerophosphoethanolamine, n-C18:0) (LPLIPAL2E180), EC 3.1.1.5
   2-Acyl-sn-glycero-3-phosphoethanolamine (n-C18:0) + H2O => Sn-Glycero-3-phosphoethanolamine + H+ + Octadecanoate (n-C18:0)  (cytosol)
   Genes: WP_034551837.1

66. Lysophospholipase L2 (2-acylglycerophosphoglycerol, n-C14:0) (LPLIPAL2G140)
   2-Acyl-sn-glycero-3-phosphoglycerol (n-C14:0) + H2O => Glycerophosphoglycerol + H+ + Tetradecanoate (n-C14:0)  (cytosol)

67. Glycerophosphodiester phosphodiesterase (Glycerophosphoglycerol) (GPDDA4), EC 3.1.4.46
   Glycerophosphoglycerol + H2O => Glycerol + Glycerol 3-phosphate + H+  (cytosol)
   Genes: WP_034550382.1

68. 2-acyl-glycerophospho-ethanolamine acyltransferase (n-C14:0) (2AGPEAT140)
   2-Acyl-sn-glycero-3-phosphoethanolamine (n-C14:0) + ATP + Tetradecanoate (n-C14:0) => AMP + Phosphatidylethanolamine (ditetradecanoyl, n-C14:0) + Diphosphate  (cytosol)

69. Lysophospholipase L2 (2-acylglycerophosphoglycerol, n-C16:1) (LPLIPAL2G161)
   2-Acyl-sn-glycero-3-phosphoglycerol (n-C16:1) + H2O => Glycerophosphoglycerol + H+ + Hexadecenoate (n-C16:1)  (cytosol)

70. 2-acyl-glycerophospho-ethanolamine acyltransferase (n-C16:1) (2AGPEAT161)
   2-Acyl-sn-glycero-3-phosphoethanolamine (n-C16:1) + ATP + Hexadecenoate (n-C16:1) => AMP + Phosphatidylethanolamine (dihexadec-9enoyl, n-C16:1) + Diphosphate  (cytosol)

71. Lysophospholipase L2 (2-acylglycerophosphoglycerol, n-C18:1) (LPLIPAL2G181)
   2-Acyl-sn-glycero-3-phosphoglycerol (n-C18:1) + H2O => Glycerophosphoglycerol + H+ + Octadecenoate (n-C18:1)  (cytosol)

72. Phosphatidate phosphatase (periplasmic, n-C14:0) (PAPA140pp)
   H2O + 1,2-ditetradecanoyl-sn-glycerol 3-phosphate => 1,2-Diacyl-sn-glycerol (ditetradecanoyl, n-C14:0) + Phosphate  (periplasm)

73. Phosphatidylglycerol phosphate phosphatase (periplasm, n-C18:1) (PGPP181pp), EC 3.1.3.27
   H2O + Phosphatidylglycerophosphate (dioctadec-11-enoyl, n-C18:1) => Phosphatidylglycerol (dioctadec-11-enoyl, n-C18:1) + Phosphate  (periplasm)

74. Phospholipase A1 (phosphatidylglycerol, n-C18:1) (periplasm) (PLIPA1G181pp)
   H2O + Phosphatidylglycerol (dioctadec-11-enoyl, n-C18:1) => 2-Acyl-sn-glycero-3-phosphoglycerol (n-C18:1) + H+ + Octadecenoate (n-C18:1)  (periplasm)

75. Phospholipase A1 (phosphatidate, n-C12:0) (periplasm) (PLIPA1A120pp), EC 3.1.1.32
   H2O + 1,2-didodecanoyl-sn-glycerol 3-phosphate => 2-dodecanoyl-sn-glycerol 3-phosphate + Dodecanoate (n-C12:0)  (periplasm)

76. Phospholipase A1 (phosphatidate, n-C16:0) (periplasm) (PLIPA1A160pp), EC 3.1.1.32
   H2O + 1,2-dihexadecanoyl-sn-glycerol 3-phosphate => 2-hexadecanoyl-sn-glycerol 3-phosphate + Hexadecanoate (n-C16:0)  (periplasm)

77. Phospholipase A1 (phosphatidate, n-C18:0) (periplasm) (PLIPA1A180pp), EC 3.1.1.32
   H2O + 1,2-dioctadecanoyl-sn-glycerol 3-phosphate => 2-octadecanoyl-sn-glycerol 3-phosphate + Octadecanoate (n-C18:0)  (periplasm)

78. Phospholipase A1 (phosphatidate, n-C18:1) (periplasm) (PLIPA1A181pp)
   H2O + 1,2-dioctadec-11-enoyl-sn-glycerol 3-phosphate => 2-octadec-11-enoyl-sn-glycerol 3-phosphate + Octadecenoate (n-C18:1)  (periplasm)

79. Phospholipase A1 (phosphatidylethanolamine, n-C12:0) (periplasm) (PLIPA1E120pp)
   H2O + Phosphatidylethanolamine (didodecanoyl, n-C12:0) => 2-Acyl-sn-glycero-3-phosphoethanolamine (n-C12:0) + Dodecanoate (n-C12:0) + H+  (periplasm)

80. Phospholipase A1 (phosphatidylethanolamine, n-C14:0) (periplasm) (PLIPA1E140pp)
   H2O + Phosphatidylethanolamine (ditetradecanoyl, n-C14:0) => 2-Acyl-sn-glycero-3-phosphoethanolamine (n-C14:0) + H+ + Tetradecanoate (n-C14:0)  (periplasm)

81. Phospholipase A1 (phosphatidylethanolamine, n-C14:1) (periplasm) (PLIPA1E141pp)
   H2O + Phosphatidylethanolamine (ditetradec-7-enoyl, n-C14:1) => 2-Acyl-sn-glycero-3-phosphoethanolamine (n-C14:1) + H+ + Tetradecenoate (n-C14:1)  (periplasm)

82. Phospholipase A1 (phosphatidylethanolamine, n-C16:0) (periplasm) (PLIPA1E160pp), EC 3.1.1.32
   H2O + Phosphatidylethanolamine (dihexadecanoyl, n-C16:0) => 2-Acyl-sn-glycero-3-phosphoethanolamine (n-C16:0) + H+ + Hexadecanoate (n-C16:0)  (periplasm)

83. Phospholipase A1 (phosphatidylethanolamine, n-C16:1) (periplasm) (PLIPA1E161pp)
   H2O + Phosphatidylethanolamine (dihexadec-9enoyl, n-C16:1) => 2-Acyl-sn-glycero-3-phosphoethanolamine (n-C16:1) + H+ + Hexadecenoate (n-C16:1)  (periplasm)

84. Phospholipase A1 (phosphatidylethanolamine, n-C18:0) (periplasm) (PLIPA1E180pp), EC 3.1.1.32
   H2O + Phosphatidylethanolamine (dioctadecanoyl, n-C18:0) => 2-Acyl-sn-glycero-3-phosphoethanolamine (n-C18:0) + H+ + Octadecanoate (n-C18:0)  (periplasm)

85. Phospholipase A1 (phosphatidylethanolamine, n-C18:1) (periplasm) (PLIPA1E181pp)
   H2O + Phosphatidylethanolamine (dioctadec-11-enoyl, n-C18:1) => 2-Acyl-sn-glycero-3-phosphoethanolamine (n-C18:1) + H+ + Octadecenoate (n-C18:1)  (periplasm)

86. Phospholipase A1 (phosphatidylglycerol, n-C14:0) (periplasm) (PLIPA1G140pp)
   H2O + Phosphatidylglycerol (ditetradecanoyl, n-C14:0) => 2-Acyl-sn-glycero-3-phosphoglycerol (n-C14:0) + H+ + Tetradecanoate (n-C14:0)  (periplasm)

87. Phospholipase A1 (phosphatidylglycerol, n-C16:1) (periplasm) (PLIPA1G161pp)
   H2O + Phosphatidylglycerol (dihexadec-9-enoyl, n-C16:1) => 2-Acyl-sn-glycero-3-phosphoglycerol (n-C16:1) + H+ + Hexadecenoate (n-C16:1)  (periplasm)

88. Diacylglycerol kinase (n-C14:1) (DAGK141)
   1,2-Diacyl-sn-glycerol (ditetradec-7-enoyl, n-C14:1) + ATP => ADP + H+ + 1,2-ditetradec-7-enoyl-sn-glycerol 3-phosphate  (cytosol)
   Genes: WP_034549566.1

89. Phosphatidate phosphatase (n-C14:1) (PAPA141)
   H2O + 1,2-ditetradec-7-enoyl-sn-glycerol 3-phosphate => 1,2-Diacyl-sn-glycerol (ditetradec-7-enoyl, n-C14:1) + Phosphate  (cytosol)